# Alcoholism - Peromyscus maniculatus bairdii (prairie deer mouse)
KEGG pathway pmav05034
Organism: Peromyscus maniculatus bairdii (prairie deer mouse) (Eukaryotes > Animals > Mammals > Rodents)
Projected from a reference pathway through KEGG orthologs, so not all of it need apply to this organism.
Only part of this genome's gene assignments is listed here.
Class: Human Diseases > Substance dependence

Alcoholism, also called dependence on alcohol (ethanol), is a chronic relapsing disorder that is progressive and has serious detrimental health outcomes. As one of the primary mediators of the rewarding effects of alcohol, dopaminergic ventral tegmental area (VTA) projections to the nucleus accumbens (NAc) have been identified. Acute exposure to alcohol stimulates dopamine release into the NAc, which activates D1 receptors, stimulating PKA signaling and subsequent CREB-mediated gene expression, whereas chronic alcohol exposure leads to an adaptive downregulation of this pathway, in particular of CREB function. The decreased CREB function in the NAc may promote the intake of drugs of abuse to achieve an increase in reward and thus may be involved in the regulation of positive affective states of addiction. PKA signaling also affects NMDA receptor activity and may play an important role in neuroadaptation in response to chronic alcohol exposure.

[Interactions and regulation (reference wiring, genes placed by orthology)]
- Ethanol inhibits Grin1 group (Grin1, Grin2a, Grin2c, Grin2d, Grin3a, Grin3b).
- Hdac2 group (Hdac2, Hdac1, Hdac3, Hdac4, Hdac5, Hdac6, Hdac7, Hdac8, Hdac10, Hdac11) binds the complex of H2az2 group (H2az2, H2ac20, H2ax, H2aj, H2ac1, Macroh2a2, H2ac25, Macroh2a1, H2az1, H2ac4, 102902961 [H2A], 102903639 [H2A], 102903954 [H2A], 102904968 [H2A], 102905818 [H2A], 102905913 [H2A], 102906129 [H2A], 102911393 [H2A], 102919034 [H2A], 102928052 [H2A], 102928637 [H2A], 121825676 [H2A], 121829666 [H2A], 121830560 [H2A], 143270688 [H2A], 143270724 [H2A], 143270755 [H2A], 143270756 [H2A], 143270761 [H2A], 143270779 [H2A], 143270840 [H2A], 143270911 [H2A], 143270915 [H2A], 143270968 [H2A], 143271040 [H2A], 143273417 [H2A], 143273427 [H2A], 143273432 [H2A]) + H2bc1 group (H2bc1, 102903136 [H2B], 102903562 [H2B], 102904272 [H2B], 102904887 [H2B], 102905112 [H2B], 102905283 [H2B], 102905512 [H2B], 102906438 [H2B], 102906526 [H2B], 102924298 [H2B], 102924610 [H2B], 102927071 [H2B], 102927452 [H2B], 102928348 [H2B], 102928871 [H2B], 143273418 [H2B], 143273428 [H2B], 143273431 [H2B], 143273433 [H2B]).
- Hat1 binds the complex of H4c16 group (H4c16, H4c1, H4c14, 102906953 [H4], 102911145 [H4], 102920653 [H4], 102921569 [H4], 102926458 [H4], 102928271 [H4], 143266723 [H4], 143273419 [H4], 143273429 [H4], 143273434 [H4]) + H3-3a group (H3-3a, H3-3b, H3c8, H3-4, H3c1, 102903297 [H3], 102903868 [H3], 102906221 [H3], 102909080 [H3], 102912194 [H3], 102913984 [H3], 102921823 [H3], 102922471 [H3], 102923849 [H3], 102925368 [H3], 102927373 [H3], 102927699 [H3], 102928306 [H3], 102928841 [H3], 107400359 [H3], 121827948 [H3], 121829686 [H3], 143267362 [H3], 143268116 [H3], 143268841 [H3], 143272778 [H3], 143272782 [H3], 143273414 [H3], 143273415 [H3], 143273416 [H3], 143273430 [H3], 143273435 [H3], 143273915 [H3], 143273916 [H3]).
- Dopamine activates Drd2 and Drd1.
- Drd2 activates Gnai3 group (Gnai3, Gnai1, Gnai2, Gnb1, Gnb5, Gng3, Gng4, Gng5, Gng7, Gng10, Gng11, Gng14, Gng12, Gngt1, Gngt2, 121821210 [GNAI], 107400857 [GNG5]).
- Gnai3 group activates Adcy5.
- Adcy5 activates 3',5'-Cyclic AMP.
- 3',5'-Cyclic AMP activates Prkaca/Prkacb.
- Prkaca/Prkacb activates Creb1 group (Creb1, Atf2, Atf4, Creb3l2, Creb3l1, Creb3, Creb3l3, Creb3l4, Creb5, Atf6b) by phosphorylation.
- Creb1 group induces expression of Crh, Npy and Bdnf.
- Bdnf activates Ntrk2.
- Ethanol inhibits Slc29a1/Slc29a3/Slc29a2.
- Adenosine activates Adora2a/Adora2b.
- Sos2/Sos1 activates Hras/Kras/Nras.
- Hras/Kras/Nras activates Araf/Braf/Raf1.
- Araf/Braf/Raf1 activates Map2k1 by phosphorylation.
- Map2k1 activates Mapk3/Mapk1 by phosphorylation.
- Mapk3/Mapk1 indirectly induces expression of Pdyn.
- Calm3 group (Calm3, Calm1, Calm2, Calml4, 102911961 [CALM], 102913850 [CALM]) activates Camkk1/Camkk2 and Hras/Kras/Nras.
- Mapk3/Mapk1 indirectly activates Creb1 group.
- Creb1 group induces expression of Fosb.
- Camkk1/Camkk2 activates Camk4.
- Camk4 activates Creb1 group by phosphorylation.
- Pkia inhibits Prkaca/Prkacb.
- Prkaca/Prkacb activates Ppp1r1b and Grin1 group by phosphorylation.
- Ppp1r1b inhibits Ppp1ca/Ppp1cc/Ppp1cb.
- Ppp1ca/Ppp1cc/Ppp1cb inhibits Grin1 group by dephosphorylation.

[Genes]
- Maob (102906186): monoamine oxidase [K00274; EC 1.4.3.4]
- Th (102928804): tyrosine 3-monooxygenase [K00501; EC 1.14.16.2]
- Camkk1 (102923876): (RefSeq) calcium\/calmodulin-dependent protein kinase kinase 1 isoform X1 [K00908; EC 2.7.11.17]
- Ddc (102915114): aromatic-L-amino-acid/L-tryptophan decarboxylase [K01593; EC 4.1.1.28, 4.1.1.105]
- Calm3 (102902744): (RefSeq) calmodulin-3 [K02183]
- Calm1 (102911036): (RefSeq) calmodulin-1 [K02183]
- 102911961: calmodulin-like protein 3 [K02183]
- 102913850: uncharacterized protein LOC102913850 [K02183]
- Calm2 (102921473): (RefSeq) calmodulin-2 isoform X3 [K02183]
- Calml4 (102928178): (RefSeq) calmodulin-like protein 4 isoform X2 [K02183]
- Hras (102905357): GTPase HRas [K02833]
- Sos2 (102904772): son of sevenless [K03099]
- Sos1 (102907762): son of sevenless [K03099]
- Drd1 (102919365): dopamine receptor D1 [K04144]
- Drd2 (102912723): dopamine receptor D2 [K04145]
- Adora2a (102924949): adenosine receptor A2a [K04266]
- Adora2b (102928564): adenosine receptor A2b [K04267]
- Prkaca (102906259): (RefSeq) cAMP-dependent protein kinase catalytic subunit alpha isoform X1 [K04345; EC 2.7.11.11]
- Prkacb (102911827): (RefSeq) cAMP-dependent protein kinase catalytic subunit beta isoform X1 [K04345; EC 2.7.11.11]
- Gng14 (102908025): guanine nucleotide-binding protein G(I)/G(S)/G(O) subunit gamma-12 [K04347]
- Gng12 (102925929): guanine nucleotide-binding protein G(I)/G(S)/G(O) subunit gamma-12 [K04347]
- Bdnf (102911929): brain-derived neurotrophic factor [K04355]
- Ntrk2 (102914134): (RefSeq) BDNF\/NT-3 growth factors receptor isoform X1 [K04360; EC 2.7.10.1]
- Grb2 (102905749): growth factor receptor-bound protein 2 [K04364]
- Braf (102907686): (RefSeq) serine\/threonine-protein kinase B-raf isoform X10 [K04365; EC 2.7.11.1]
- Raf1 (102913391): (RefSeq) RAF proto-oncogene serine\/threonine-protein kinase [K04366; EC 2.7.11.1]
- Map2k1 (102908507): (RefSeq) dual specificity mitogen-activated protein kinase kinase 1 isoform X1 [K04368; EC 2.7.12.2]
- Mapk3 (102904106): (RefSeq) mitogen-activated protein kinase 3 [K04371; EC 2.7.11.24]
- Mapk1 (102918009): (RefSeq) mitogen-activated protein kinase 1 [K04371; EC 2.7.11.24]
- Atf4 (102903203): cyclic AMP-dependent transcription factor ATF-4 [K04374]
- Atf2 (102910820): cyclic AMP-dependent transcription factor ATF-2 [K04450]
- Gnb1 (102902852): guanine nucleotide-binding protein G(I)/G(S)/G(T) subunit beta-1 [K04536]
- Gnb5 (102914802): guanine nucleotide-binding protein subunit beta-5 [K04539]
- Gng3 (102905449): guanine nucleotide-binding protein G(I)/G(S)/G(O) subunit gamma-3 [K04540]
- Gng4 (102918277): guanine nucleotide-binding protein G(I)/G(S)/G(O) subunit gamma-4 [K04541]
- Gng5 (102913835): guanine nucleotide-binding protein G(I)/G(S)/G(O) subunit gamma-5 [K04542]
- 107400857: guanine nucleotide-binding protein G(I)/G(S)/G(O) subunit gamma-5 [K04542]
- Gng7 (102920097): guanine nucleotide-binding protein G(I)/G(S)/G(O) subunit gamma-7 [K04543]
- Gng10 (143271856): guanine nucleotide-binding protein G(I)/G(S)/G(O) subunit gamma-10 [K04545]
- Gng11 (102912616): guanine nucleotide-binding protein G(I)/G(S)/G(O) subunit gamma-11 [K04546]
- Gngt1 (102912925): guanine nucleotide-binding protein G(T) subunit gamma-T1 [K04548]
- Gngt2 (102906457): guanine nucleotide-binding protein G(I)/G(S)/G(O) subunit gamma-T2 [K04549]
- Gnai3 (102914228): guanine nucleotide-binding protein G(i) subunit alpha [K04630]
- Gnai1 (102926351): guanine nucleotide-binding protein G(i) subunit alpha [K04630]
- Gnai2 (102928816): guanine nucleotide-binding protein G(i) subunit alpha [K04630]
- 121821210: guanine nucleotide-binding protein G(i) subunit alpha [K04630]
- Slc6a3 (102927557): solute carrier family 6 (neurotransmitter transporter, dopamine) member 3 [K05036]
- Grin1 (102903921): glutamate receptor ionotropic, NMDA 1 [K05208]
- Grin2a (102913244): glutamate receptor ionotropic, NMDA 2A [K05209]
- Grin2c (102916301): glutamate receptor ionotropic, NMDA 2C [K05211]
- Grin2d (102907347): glutamate receptor ionotropic, NMDA 2D [K05212]
- Grin3a (102911244): glutamate receptor ionotropic, NMDA 3A [K05213]
- Grin3b (102907024): glutamate receptor ionotropic, NMDA 3B [K05214]
- Npy (102928163): neuropeptide Y [K05232]
- Crh (102904823): corticotropin-releasing hormone [K05256]
- Camk4 (102902995): (RefSeq) calcium\/calmodulin-dependent protein kinase type IV isoform X1 [K05869; EC 2.7.11.17]
- Creb1 (102909153): cyclic AMP-responsive element-binding protein 1 [K05870]
- Hdac2 (102907958): (RefSeq) histone deacetylase 2 [K06067; EC 3.5.1.98]
- Hdac1 (102919653): (RefSeq) histone deacetylase 1 [K06067; EC 3.5.1.98]
- Ppp1ca (102911705): serine/threonine-protein phosphatase PP1 catalytic subunit [K06269; EC 3.1.3.16]
- Ppp1cc (102920877): serine/threonine-protein phosphatase PP1 catalytic subunit [K06269; EC 3.1.3.16]
- Ppp1cb (102922618): serine/threonine-protein phosphatase PP1 catalytic subunit [K06269; EC 3.1.3.16]
- Shc1 (102912745): SHC-transforming protein 1 [K06279]
- Camkk2 (102913974): (RefSeq) calcium\/calmodulin-dependent protein kinase kinase 2 isoform X1 [K07359; EC 2.7.11.17]
- Kras (102914260): GTPase KRas [K07827]
- Nras (102928135): GTPase NRas [K07828]
- Adcy5 (102925762): adenylate cyclase 5 [K08045; EC 4.6.1.1]
- Slc18a1 (102909949): MFS transporter, DHA1 family, solute carrier family 18 (vesicular amine transporter), member A1/2 [K08155]
- Slc18a2 (102910762): MFS transporter, DHA1 family, solute carrier family 18 (vesicular amine transporter), member A1/2 [K08155]
- Araf (102908602): (RefSeq) serine\/threonine-protein kinase A-Raf isoform X2 [K08845; EC 2.7.11.1]
- Fosb (102918944): protein FosB [K09029]
- Creb5 (102923834): cyclic AMP-responsive element-binding protein 5 [K09047]
- Creb3l2 (102916492): cyclic AMP-responsive element-binding protein 3 [K09048]
- Creb3l1 (102917159): cyclic AMP-responsive element-binding protein 3 [K09048]
- Creb3 (102918401): cyclic AMP-responsive element-binding protein 3 [K09048]
- Creb3l3 (102919478): cyclic AMP-responsive element-binding protein 3 [K09048]
- Creb3l4 (102925975): cyclic AMP-responsive element-binding protein 3 [K09048]
- Atf6b (102908850): cyclic AMP-dependent transcription factor ATF-6 beta [K09049]
- 102902961: histone H2A type 1-B [K11251]
- 102903639: histone H2A type 1-B [K11251]
- 102903954: histone H2A type 1-B [K11251]
- 102904968: histone H2A type 2-B [K11251]
- H2az2 (102905332): (RefSeq) histone H2A.V isoform X1 [K11251]
- H2ac20 (102905600): (RefSeq) histone H2A type 2-C [K11251]
- 102905818: histone H2A type 1-B [K11251]
- 102905913: histone H2A type 2-A [K11251]
- 102906129: histone H2A type 1-H-like [K11251]
- 102911393: histone H2A type 1-B [K11251]
- H2ax (102913558): (RefSeq) histone H2AX [K11251]
- 102919034: histone H2A.Z [K11251]
- H2aj (102920404): (RefSeq) histone H2A.J [K11251]
- H2ac1 (102922830): (RefSeq) histone H2A type 1-A [K11251]
- Macroh2a2 (102923456): (RefSeq) core histone macro-H2A.2 [K11251]
- H2ac25 (102923995): (RefSeq) histone H2A type 3 [K11251]
- Macroh2a1 (102925244): (RefSeq) core histone macro-H2A.1 isoform X1 [K11251]
- H2az1 (102926407): (RefSeq) histone H2A.Z [K11251]
- H2ac4 (102926771): (RefSeq) histone H2A type 1-B\/E [K11251]
- 102928052: histone H2A type 1-B [K11251]
- 102928637: histone H2A type 1-H [K11251]
- 121825676: histone H2A-Bbd type 1-like [K11251]
- 121829666: histone H2A type 1-B [K11251]
- 121830560: histone H2A type 2-A [K11251]
- 143270688: histone H2A-Bbd type 2\/3-like [K11251]
- 143270724: histone H2A-Bbd type 2\/3-like [K11251]
- 143270755: histone H2A-Bbd type 2\/3-like [K11251]
- 143270756: histone H2A-Bbd type 2\/3-like [K11251]
- 143270761: histone H2A-Bbd type 2\/3-like [K11251]
- 143270779: histone H2A-Bbd type 2\/3-like [K11251]
- 143270840: histone H2A-Bbd type 2\/3-like [K11251]
- 143270911: histone H2A-Bbd type 2\/3-like [K11251]
- 143270915: histone H2A-Bbd type 2\/3-like [K11251]
- 143270968: histone H2A-Bbd type 2\/3-like [K11251]
- 143271040: histone H2A-Bbd type 2\/3-like [K11251]
- 143273417: histone H2A type 1-B [K11251]
- 143273427: histone H2A type 1-B [K11251]
- 143273432: histone H2A type 1-B [K11251]
- 102903136: histone H2B type 1-C\/E\/F\/G\/I-like [K11252]
- 102903562: histone H2B type 1-C\/E\/F\/G\/I [K11252]
- 102904272: histone H2B type 1-H [K11252]
- 102904887: histone H2B type 1-C\/E\/F\/G\/I [K11252]
- 102905112: histone H2B type 1-C\/E\/F\/G\/I [K11252]
- 102905283: histone H2B type 1-J [K11252]
- 102905512: histone H2B type 1-H [K11252]
- 102906438: histone H2B type 1-M [K11252]
- 102906526: histone H2B type 2-F [K11252]
- H2bc1 (102923770): (RefSeq) histone H2B type 1-A [K11252]
- 102924298: histone H2B type 3-B [K11252]
- 102924610: H2B.U histone 2 [K11252]
- 102927071: histone H2B type 1-B [K11252]
- 102927452: histone H2B type 1-C\/E\/F\/G\/I [K11252]
- 102928348: histone H2B type 1-K [K11252]
- 102928871: histone H2B type 1-C\/E\/F\/G\/I [K11252]
- 143273418: histone H2B type 1-C\/E\/F\/G\/I-like [K11252]
- 143273428: histone H2B type 1-C\/E\/F\/G\/I [K11252]
- 143273431: histone H2B type 1-C\/E\/F\/G\/I [K11252]
- 143273433: histone H2B type 1-C\/E\/F\/G\/I [K11252]
- 102903297: histone H3.3A-like [K11253]
- 102903868: histone H3.1 [K11253]
- H3-3a (102905120): (RefSeq) histone H3.3 [K11253]
- 102906221: histone H3 [K11253]
- 102909080: histone H3.3A-like [K11253]
- H3-3b (102909659): (RefSeq) histone H3.3 [K11253]
- H3c8 (102911701): (RefSeq) histone H3.1 [K11253]
- 102912194: histone H3.3A-like [K11253]
- 102913984: histone H3.3A-like [K11253]
- 102921823: histone H3.3A-like [K11253]
- 102922471: histone H3.3A-like [K11253]
- 102923849: histone H3.3A-like [K11253]
- H3-4 (102925157): (RefSeq) histone H3.1 [K11253]
- 102925368: histone H3.3A-like [K11253]
- 102927373: histone H3 [K11253]
- 102927699: histone H3.3A-like [K11253]
- 102928306: histone H3.3A-like [K11253]
- 102928841: histone H3.3A-like [K11253]
- 107400359: histone H3.3A-like [K11253]
- 121827948: histone H3.3C-like [K11253]
- 121829686: histone H3 [K11253]
- 143267362: histone H3.3A-like [K11253]
- 143268116: histone H3.3A-like [K11253]
- 143268841: histone H3.3A [K11253]
- 143272778: histone H3.3C-like [K11253]
- 143272782: histone H3.3C-like [K11253]
- 143273414: histone H3.1 [K11253]
- 143273415: histone H3 [K11253]
- 143273416: histone H3.1 [K11253]
- 143273430: histone H3 [K11253]
- 143273435: histone H3 [K11253]
- H3c1 (143273436): (RefSeq) histone H3.1 [K11253]
- 143273915: histone H3 [K11253]
- 143273916: histone H3 [K11253]
- 102906953: histone H4 [K11254]
- 102911145: histone H4 [K11254]
- 102920653: histone H4 [K11254]
- H4c16 (102920702): (RefSeq) histone H4 [K11254]
- 102921569: histone H4 [K11254]
- H4c1 (102925535): (RefSeq) histone H4 [K11254]
- 102926458: histone H4 [K11254]
- 102928271: histone H4 [K11254]
- H4c14 (121830239): (RefSeq) histone H4 [K11254]
- 143266723: histone H4 [K11254]
- 143273419: histone H4 [K11254]
- 143273429: histone H4 [K11254]
- 143273434: histone H4 [K11254]
- Hat1 (102903659): (RefSeq) histone acetyltransferase type B catalytic subunit isoform X2 [K11303; EC 2.3.1.48]
- Hdac3 (102907063): (RefSeq) histone deacetylase 3 [K11404; EC 3.5.1.98]
- Hdac8 (102923068): (RefSeq) histone deacetylase 8 isoform X1 [K11405; EC 3.5.1.98]
- Hdac4 (102904002): (RefSeq) histone deacetylase 4 isoform X14 [K11406; EC 3.5.1.98]
- Hdac5 (102926952): (RefSeq) histone deacetylase 5 isoform X2 [K11406; EC 3.5.1.98]
- Hdac6 (102915556): (RefSeq) protein deacetylase HDAC6 isoform X3 [K11407; EC 3.5.1.98]
- Hdac7 (102903996): (RefSeq) histone deacetylase 7 isoform X1 [K11408; EC 3.5.1.98]
- Hdac11 (102912518): (RefSeq) histone deacetylase 11 isoform X1 [K11418; EC 3.5.1.98]
- Slc29a1 (102909101): solute carrier family 29 (equilibrative nucleoside transporter), member 1/2/3 [K15014]
- Slc29a3 (102917819): solute carrier family 29 (equilibrative nucleoside transporter), member 1/2/3 [K15014]
- Slc29a2 (102922699): solute carrier family 29 (equilibrative nucleoside transporter), member 1/2/3 [K15014]
- Ppp1r1b (102911342): protein phosphatase 1 regulatory subunit 1B [K15494]
- Pdyn (102924335): proenkephalin B (prodynorphin) [K15840]
- Pkia (102916076): cAMP-dependent protein kinase inhibitor alpha [K15985]
- Shc2 (102908866): SHC-transforming protein 2 [K17447]
- Shc3 (102924416): SHC-transforming protein 3 [K17448]
- Shc4 (102920173): SHC-transforming protein 4 [K17449]
- Hdac10 (102915651): (RefSeq) polyamine deacetylase HDAC10 isoform X3 [K18671; EC 3.5.1.98]
